L-tryptophan biosynthesis in Isoptericola sediminis

Class: Amino-acid biosynthesis. Proteins placed by automatic annotation (unreviewed entries).

Sub-pathway: L-tryptophan from chorismate
Step 1 of 5: anthranilate synthase (EC 4.1.3.27). Genes: trpE (HLI28_14740, A0A849K5W0)
  chorismate + L-glutamine = anthranilate + pyruvate + L-glutamate + H(+) [RHEA:21732]
Step 2 of 5: anthranilate phosphoribosyltransferase (EC 2.4.2.18). Genes: trpD (HLI28_13525, A0A849K9W0)
  N-(5-phospho-beta-D-ribosyl)anthranilate + diphosphate = 5-phospho-alpha-D-ribose 1-diphosphate + anthranilate [RHEA:11768]
Step 4 of 5: indole-3-glycerol-phosphate synthase (EC 4.1.1.48). Genes: trpC (HLI28_14755, A0A849K708)
  1-(2-carboxyphenylamino)-1-deoxy-D-ribulose 5-phosphate + H(+) = (1S,2R)-1-C-(indol-3-yl)glycerol 3-phosphate + CO2 + H2O [RHEA:23476]
Step 5 of 5: tryptophan synthase (EC 4.2.1.20). Genes: trpB (HLI28_14760, A0A849JZT3), trpA (HLI28_14765, A0A849KJ94)
  (1S,2R)-1-C-(indol-3-yl)glycerol 3-phosphate + L-serine = D-glyceraldehyde 3-phosphate + L-tryptophan + H2O [RHEA:10532]
